Regulon: 492972 targets
Species: Arabidopsis lyrata
Database: PlantRegMap
Method: promoter scan with the factor's binding motif, no further support

Genes with the motif in their promoter (424):
911831, 935681, 337025, 478284, 931085, 472333, 924060, 471244, 470263, 918742, 486626, 924557, 337391, 484377, 488350, 494321, 951806, 949184, 913562, 338626, 916825, 472573, 916756, 343054, 319921,
493065, 927795, 893405, 482355, 489815, 333729, 484362, 952414, 948994, 495334, 942438, 329973, 925011, 338960, 928554, 890262, 471314, 930250, 934245, 933903, 914405, 495700, 896571, 492871, 493402,
948849, 333193, 920215, 933615, 940575, 938626, 473416, 952301, 489379, 932690, 946184, 941307, 941471, 933964, 933837, 492602, 950552, 356853, 933291, 473309, 949974, 951016, 341221, 942368, 479891,
950009, 359482, 471522, 487868, 473286, 939716, 333566, 940660, 909112, 928779, 947213, 496351, 485242, 473029, 472378, 904450, 925746, 913292, 315293, 312889, 916472, 318699, 937694, 497343, 324952,
932730, 947100, 925930, 344261, 929659, 472581, 491981, 485548, 477839, 909803, 337332, 318673, 932829, 921417, 940877, 359114, 476579, 920844, 915650, 494461, 906844, 483933, 946972, 930068, 357630,
895875, 945051, 315967, 494510, 944565, 477012, 944758, 333465, 927452, 470081, 919366, 486804, 932624, 482821, 471136, 925077, 917642, 489762, 907490, 484862, 497509, 922535, 493019, 489788, 352061,
477509, 925013, 952512, 932598, 484790, 356714, 933831, 340742, 474587, 479517, 943784, 906644, 479832, 916354, 470379, 906882, 896508, 321517, 477508, 935484, 492124, 313509, 897235, 486901, 952358,
905276, 938469, 948204, 943502, 482541, 905449, 906135, 899624, 356337, 927453, 484775, 942024, 473130, 932726, 925091, 900140, 926907, 923189, 484426, 938815, 491201, 472181, 356399, 496438, 948116,
470924, 952511, 915648, 477359, 932800, 924123, 494944, 493718, 338947, 942712, 940786, 477636, 349389, 479911, 919313, 330505, 952635, 314555, 929571, 478600, 328472, 895909, 491085, 936473, 906315,
494280, 484412, 930483, 482141, 342253, 923270, 948107, 332982, 487631, 482885, 949868, 351421, 472444, 930733, 476787, 487936, 484697, 337406, 331851, 338371, 937580, 482625, 905297, 936101, 931328,
945086, 925331, 923831, 312784, 344375, 940321, 488134, 485240, 949509, 908002, 908167, 484287, 477187, 475042, 472171, 471815, 939867, 482366, 947836, 947469, 485698, 942776, 915084, 492869, 471268,
942688, 945676, 931503, 947361, 944646, 492020, 491224, 321463, 930907, 932479, 896848, 489095, 337919, 923668, 940557, 476450, 495046, 324496, 495546, 897853, 933013, 479720, 952188, 319360, 323719,
900013, 951821, 480385, 928623, 476133, 897983, 950092, 926183, 935714, 481901, 314186, 477224, 486573, 899811, 938591, 494266, 946358, 907240, 915422, 488499, 923689, 480759, 485006, 484241, 949367,
933896, 317478, 916249, 348692, 471057, 472375, 491944, 915765, 479724, 950055, 947963, 493483, 929953, 947389, 909804, 474352, 904230, 915296, 925924, 313693, 481634, 489822, 493828, 481858, 481209,
922543, 482258, 475487, 473681, 478871, 919799, 492423, 894153, 479744, 899838, 477709, 357414, 311587, 341389, 950270, 483883, 473131, 897123, 918993, 928820, 947206, 481861, 939838, 892438, 945967,
317104, 895326, 919082, 476312, 915560, 473523, 354208, 325650, 939000, 484955, 495693, 929297, 949194, 315683, 339621, 935298, 315436, 930445, 936809, 947362, 494357, 949967, 922442, 474353, 951543,
949816, 472144, 352250, 343774, 495412, 477208, 496515, 930679, 320802, 925492, 890234, 921192, 491996, 484334, 481866, 353527, 495735, 475488, 470378, 946058, 918832, 948844, 933284, 482195
